Organism: Trueperella pyogenes TP6375, genome GCF_000612055.1 (Actinomycetota); 5 of 11 orthologous groups of one pathway present.

- Gdh, Glucose 1-dehydrogenase (COG1063; EC 1.1.1.47): CQ11_RS06860 (WP_025296583.1, 342 aa), CQ11_RS08925 (WP_025296898.1, 347 aa), CQ11_RS11200 (WP_025297068.1, 335 aa)
- Gnl, Gluconolactonase (COG3386; EC 3.1.1.17): CQ11_RS09610 (WP_025297015.1, 278 aa)
- GntK, Gluconate kinase (COG3265; EC 2.7.1.12): CQ11_RS09150 (WP_051521948.1, 657 aa)
- GntF, Gluconate kinase (COG1070; EC 2.7.1.12): CQ11_RS03070 (WP_025296030.1, 451 aa), CQ11_RS07120 (WP_200866491.1, 521 aa), CQ11_RS08915 (WP_025296896.1, 497 aa), CQ11_RS09035 (WP_025296918.1, 466 aa)
- Gad, Gluconate dehydratase (COG4948; EC 4.2.1.39): CQ11_RS09720 (WP_025297028.1, 320 aa)
Not found in this genome: Gld (COG2303), CutA (COG1529), CutB (COG1319), CutC (COG2080), GckA (COG2379), GarK (COG1929)

Pathway or system: Non-phosphorylated Entner-Doudoroff pathway.
